IMP biosynthesis via salvage pathway in Ruminiclostridium cellobioparum subsp. termitidis CT1112

Class: Purine metabolism. Proteins placed by automatic annotation (unreviewed entries).

Sub-pathway: IMP from hypoxanthine
Step 1 of 1: hypoxanthine phosphoribosyltransferase (EC 2.4.2.8). Genes: CTER_1582 (S0FKR3)
  IMP + diphosphate = hypoxanthine + 5-phospho-alpha-D-ribose 1-diphosphate [RHEA:17973]
  GMP + diphosphate = guanine + 5-phospho-alpha-D-ribose 1-diphosphate [RHEA:25424]
